L-arginine biosynthesis in Komagataella pastoris

Class: Amino-acid biosynthesis. Proteins placed by automatic annotation (unreviewed entries).

Sub-pathway: L-arginine from L-ornithine and carbamoyl phosphate
Step 3 of 3: argininosuccinate lyase (EC 4.3.2.1). Genes: ARG4 (Q9C1J3), ARG4 (ATY40_BA7501143, A0A1B2J8A1)
  2-(N(omega)-L-arginino)succinate = fumarate + L-arginine [RHEA:24020]

Sub-pathway: N(2)-acetyl-L-ornithine from L-glutamate
Step 1 of 4: amino-acid N-acetyltransferase (EC 2.3.1.1). Genes: ARG2 (ATY40_BA7500850, A0A1B2J7W3)
  L-glutamate + acetyl-CoA = N-acetyl-L-glutamate + CoA + H(+) [RHEA:24292]
Step 1 of 4: amino-acid N-acetyltransferase (EC 2.3.1.1); glutamate N-acetyltransferase (EC 2.3.1.35). Genes: ARG7 (ATY40_BA7500174, A0A1B2J8A2)
  L-glutamate + acetyl-CoA = N-acetyl-L-glutamate + CoA + H(+) [RHEA:24292]
  N(2)-acetyl-L-ornithine + L-glutamate = N-acetyl-L-glutamate + L-ornithine [RHEA:15349]

Not placed at a step:
Other members. Genes: ARG1 (Q595W8), ARG1 (ATY40_BA7500219, A0A1B2J8T1), ARG5,6 (ATY40_BA7505096, A0A1B2JIG0), ARG8 (ATY40_BA7504678, A0A1B2JJ83)
